Peptide metabolism in Bacteroides sartorii JCM 17136
Subsystem of AGORA2 Bacteroides sartorii JCM 17136, a genome-scale metabolic model of Bacteroides sartorii JCM 17136, version 2.01. It holds 18 reactions and 9 genes.

- L-alanyl-L-aspartate + H2O <-> L-alanine + L-aspartate in the cytosol. Hydrolysis of L-alanyl-L-aspartate (EC 3.4.11.23), encoded by (Bacteroides_sartorii_JCM_17136__.RAST.CDS.2149 or Bacteroides_sartorii_JCM_17136__.RAST.CDS.4083) or (Bacteroides_sartorii_JCM_17136__.RAST.CDS.1900 or Bacteroides_sartorii_JCM_17136__.RAST.CDS.1901) or (Bacteroides_sartorii_JCM_17136__.RAST.CDS.3971 or Bacteroides_sartorii_JCM_17136__.RAST.CDS.3972 or Bacteroides_sartorii_JCM_17136__.RAST.CDS.5358 or Bacteroides_sartorii_JCM_17136__.RAST.CDS.5357) or Bacteroides_sartorii_JCM_17136__.RAST.CDS.4284 or Bacteroides_sartorii_JCM_17136__.RAST.CDS.4284.
- L-alanyl-L-glutamine + H2O <-> L-alanine + L-glutamine in the cytosol. Hydrolysis of L-alanyl-L-glutamine (EC 3.4.11.23), encoded by (Bacteroides_sartorii_JCM_17136__.RAST.CDS.4083 or Bacteroides_sartorii_JCM_17136__.RAST.CDS.2149) or (Bacteroides_sartorii_JCM_17136__.RAST.CDS.1901 or Bacteroides_sartorii_JCM_17136__.RAST.CDS.1900) or (Bacteroides_sartorii_JCM_17136__.RAST.CDS.3971 or Bacteroides_sartorii_JCM_17136__.RAST.CDS.3972 or Bacteroides_sartorii_JCM_17136__.RAST.CDS.5358 or Bacteroides_sartorii_JCM_17136__.RAST.CDS.5357) or Bacteroides_sartorii_JCM_17136__.RAST.CDS.4284 or Bacteroides_sartorii_JCM_17136__.RAST.CDS.4284.
- L-alanyl-L-glutamate + H2O <-> L-alanine + L-glutamate in the cytosol. Hydrolysis of L-alanyl-L-glutamate (EC 3.4.11.23), encoded by (Bacteroides_sartorii_JCM_17136__.RAST.CDS.2149 or Bacteroides_sartorii_JCM_17136__.RAST.CDS.4083) or (Bacteroides_sartorii_JCM_17136__.RAST.CDS.1900 or Bacteroides_sartorii_JCM_17136__.RAST.CDS.1901) or (Bacteroides_sartorii_JCM_17136__.RAST.CDS.5357 or Bacteroides_sartorii_JCM_17136__.RAST.CDS.5358 or Bacteroides_sartorii_JCM_17136__.RAST.CDS.3972 or Bacteroides_sartorii_JCM_17136__.RAST.CDS.3971) or Bacteroides_sartorii_JCM_17136__.RAST.CDS.4284 or Bacteroides_sartorii_JCM_17136__.RAST.CDS.4284.
- L-alanylglycine + H2O <-> L-alanine + Glycine in the cytosol. Hydrolysis of L-alanylglycine (EC 3.4.11.23), encoded by (Bacteroides_sartorii_JCM_17136__.RAST.CDS.2149 or Bacteroides_sartorii_JCM_17136__.RAST.CDS.4083) or (Bacteroides_sartorii_JCM_17136__.RAST.CDS.1900 or Bacteroides_sartorii_JCM_17136__.RAST.CDS.1901) or (Bacteroides_sartorii_JCM_17136__.RAST.CDS.5358 or Bacteroides_sartorii_JCM_17136__.RAST.CDS.3972 or Bacteroides_sartorii_JCM_17136__.RAST.CDS.3971 or Bacteroides_sartorii_JCM_17136__.RAST.CDS.5357) or Bacteroides_sartorii_JCM_17136__.RAST.CDS.4284 or Bacteroides_sartorii_JCM_17136__.RAST.CDS.4284.
- L-alanyl-L-histidine + H2O <-> L-alanine + L-histidine in the cytosol. Hydrolysis of L-alanyl-L-histidine (EC 3.4.11.23), encoded by (Bacteroides_sartorii_JCM_17136__.RAST.CDS.4083 or Bacteroides_sartorii_JCM_17136__.RAST.CDS.2149) or (Bacteroides_sartorii_JCM_17136__.RAST.CDS.1901 or Bacteroides_sartorii_JCM_17136__.RAST.CDS.1900) or (Bacteroides_sartorii_JCM_17136__.RAST.CDS.5357 or Bacteroides_sartorii_JCM_17136__.RAST.CDS.3972 or Bacteroides_sartorii_JCM_17136__.RAST.CDS.5358 or Bacteroides_sartorii_JCM_17136__.RAST.CDS.3971) or Bacteroides_sartorii_JCM_17136__.RAST.CDS.4284 or Bacteroides_sartorii_JCM_17136__.RAST.CDS.4284.
- L-alanyl-L-leucine + H2O <-> L-alanine + L-leucine in the cytosol. Hydrolysis of L-alanyl-L-leucine (EC 3.4.11.23), encoded by (Bacteroides_sartorii_JCM_17136__.RAST.CDS.4083 or Bacteroides_sartorii_JCM_17136__.RAST.CDS.2149) or (Bacteroides_sartorii_JCM_17136__.RAST.CDS.1900 or Bacteroides_sartorii_JCM_17136__.RAST.CDS.1901) or (Bacteroides_sartorii_JCM_17136__.RAST.CDS.3972 or Bacteroides_sartorii_JCM_17136__.RAST.CDS.5358 or Bacteroides_sartorii_JCM_17136__.RAST.CDS.3971 or Bacteroides_sartorii_JCM_17136__.RAST.CDS.5357) or Bacteroides_sartorii_JCM_17136__.RAST.CDS.4284 or Bacteroides_sartorii_JCM_17136__.RAST.CDS.4284.
- L-alanyl-L-threonine + H2O <-> L-alanine + L-threonine in the cytosol. Hydrolysis of L-alanyl-L-threonine (EC 3.4.11.23), encoded by (Bacteroides_sartorii_JCM_17136__.RAST.CDS.4083 or Bacteroides_sartorii_JCM_17136__.RAST.CDS.2149) or (Bacteroides_sartorii_JCM_17136__.RAST.CDS.1900 or Bacteroides_sartorii_JCM_17136__.RAST.CDS.1901) or (Bacteroides_sartorii_JCM_17136__.RAST.CDS.5357 or Bacteroides_sartorii_JCM_17136__.RAST.CDS.3971 or Bacteroides_sartorii_JCM_17136__.RAST.CDS.3972 or Bacteroides_sartorii_JCM_17136__.RAST.CDS.5358) or Bacteroides_sartorii_JCM_17136__.RAST.CDS.4284 or Bacteroides_sartorii_JCM_17136__.RAST.CDS.4284.
- H2O + L-methionyl-L-alanine <-> L-alanine + L-methionine in the cytosol. Hydrolysis of L-methionyl-L-alanine (EC 3.4.11.23), encoded by (Bacteroides_sartorii_JCM_17136__.RAST.CDS.4083 or Bacteroides_sartorii_JCM_17136__.RAST.CDS.2149) or (Bacteroides_sartorii_JCM_17136__.RAST.CDS.1900 or Bacteroides_sartorii_JCM_17136__.RAST.CDS.1901) or (Bacteroides_sartorii_JCM_17136__.RAST.CDS.5357 or Bacteroides_sartorii_JCM_17136__.RAST.CDS.5358 or Bacteroides_sartorii_JCM_17136__.RAST.CDS.3972 or Bacteroides_sartorii_JCM_17136__.RAST.CDS.3971) or Bacteroides_sartorii_JCM_17136__.RAST.CDS.4284 or Bacteroides_sartorii_JCM_17136__.RAST.CDS.4284.
- Glycyl-L-methionine + H2O <-> Glycine + L-methionine in the cytosol. Hydrolysis of Glycyl-L-methionine (EC 3.4.11.23), encoded by (Bacteroides_sartorii_JCM_17136__.RAST.CDS.2149 or Bacteroides_sartorii_JCM_17136__.RAST.CDS.4083) or (Bacteroides_sartorii_JCM_17136__.RAST.CDS.1900 or Bacteroides_sartorii_JCM_17136__.RAST.CDS.1901) or (Bacteroides_sartorii_JCM_17136__.RAST.CDS.5357 or Bacteroides_sartorii_JCM_17136__.RAST.CDS.5358 or Bacteroides_sartorii_JCM_17136__.RAST.CDS.3972 or Bacteroides_sartorii_JCM_17136__.RAST.CDS.3971) or Bacteroides_sartorii_JCM_17136__.RAST.CDS.4284 or Bacteroides_sartorii_JCM_17136__.RAST.CDS.4284.
- Glycyl-L-asparagine + H2O <-> L-asparagine + Glycine in the cytosol. Hydrolysis of Glycyl-L-asparagine (EC 3.4.11.23), encoded by (Bacteroides_sartorii_JCM_17136__.RAST.CDS.2149 or Bacteroides_sartorii_JCM_17136__.RAST.CDS.4083) or (Bacteroides_sartorii_JCM_17136__.RAST.CDS.1900 or Bacteroides_sartorii_JCM_17136__.RAST.CDS.1901) or (Bacteroides_sartorii_JCM_17136__.RAST.CDS.5357 or Bacteroides_sartorii_JCM_17136__.RAST.CDS.3971 or Bacteroides_sartorii_JCM_17136__.RAST.CDS.5358 or Bacteroides_sartorii_JCM_17136__.RAST.CDS.3972) or Bacteroides_sartorii_JCM_17136__.RAST.CDS.4284 or Bacteroides_sartorii_JCM_17136__.RAST.CDS.4284.
- Glycyl-L-aspartate + H2O <-> L-aspartate + Glycine in the cytosol. Hydrolysis of Glycyl-L-aspartate (EC 3.4.11.23), encoded by (Bacteroides_sartorii_JCM_17136__.RAST.CDS.2149 or Bacteroides_sartorii_JCM_17136__.RAST.CDS.4083) or (Bacteroides_sartorii_JCM_17136__.RAST.CDS.1901 or Bacteroides_sartorii_JCM_17136__.RAST.CDS.1900) or (Bacteroides_sartorii_JCM_17136__.RAST.CDS.5357 or Bacteroides_sartorii_JCM_17136__.RAST.CDS.5358 or Bacteroides_sartorii_JCM_17136__.RAST.CDS.3972 or Bacteroides_sartorii_JCM_17136__.RAST.CDS.3971) or Bacteroides_sartorii_JCM_17136__.RAST.CDS.4284 or Bacteroides_sartorii_JCM_17136__.RAST.CDS.4284.
- Glycyl-L-glutamine + H2O <-> L-glutamine + Glycine in the cytosol. Hydrolysis of Glycyl-L-glutamine (EC 3.4.11.23), encoded by (Bacteroides_sartorii_JCM_17136__.RAST.CDS.4083 or Bacteroides_sartorii_JCM_17136__.RAST.CDS.2149) or (Bacteroides_sartorii_JCM_17136__.RAST.CDS.1901 or Bacteroides_sartorii_JCM_17136__.RAST.CDS.1900) or (Bacteroides_sartorii_JCM_17136__.RAST.CDS.3971 or Bacteroides_sartorii_JCM_17136__.RAST.CDS.3972 or Bacteroides_sartorii_JCM_17136__.RAST.CDS.5358 or Bacteroides_sartorii_JCM_17136__.RAST.CDS.5357) or Bacteroides_sartorii_JCM_17136__.RAST.CDS.4284 or Bacteroides_sartorii_JCM_17136__.RAST.CDS.4284.
- Glycyl-L-glutamate + H2O <-> L-glutamate + Glycine in the cytosol. Hydrolysis of Glycyl-L-glutamate (EC 3.4.11.23), encoded by (Bacteroides_sartorii_JCM_17136__.RAST.CDS.2149 or Bacteroides_sartorii_JCM_17136__.RAST.CDS.4083) or (Bacteroides_sartorii_JCM_17136__.RAST.CDS.1900 or Bacteroides_sartorii_JCM_17136__.RAST.CDS.1901) or (Bacteroides_sartorii_JCM_17136__.RAST.CDS.5358 or Bacteroides_sartorii_JCM_17136__.RAST.CDS.3972 or Bacteroides_sartorii_JCM_17136__.RAST.CDS.3971 or Bacteroides_sartorii_JCM_17136__.RAST.CDS.5357) or Bacteroides_sartorii_JCM_17136__.RAST.CDS.4284 or Bacteroides_sartorii_JCM_17136__.RAST.CDS.4284.
- Glycylleucine + H2O <-> Glycine + L-leucine in the cytosol. Hydrolysis of Glycylleucine (EC 3.4.11.2), encoded by (Bacteroides_sartorii_JCM_17136__.RAST.CDS.4083 or Bacteroides_sartorii_JCM_17136__.RAST.CDS.2149) or (Bacteroides_sartorii_JCM_17136__.RAST.CDS.1900 or Bacteroides_sartorii_JCM_17136__.RAST.CDS.1901) or (Bacteroides_sartorii_JCM_17136__.RAST.CDS.3971 or Bacteroides_sartorii_JCM_17136__.RAST.CDS.3972 or Bacteroides_sartorii_JCM_17136__.RAST.CDS.5358 or Bacteroides_sartorii_JCM_17136__.RAST.CDS.5357) or Bacteroides_sartorii_JCM_17136__.RAST.CDS.4284 or Bacteroides_sartorii_JCM_17136__.RAST.CDS.4284.
- Glycylphenylalanine + H2O <-> Glycine + L-phenylalanine in the cytosol. Hydrolysis of Glycylphenylalanine (EC 3.4.11.2), encoded by (Bacteroides_sartorii_JCM_17136__.RAST.CDS.4083 or Bacteroides_sartorii_JCM_17136__.RAST.CDS.2149) or (Bacteroides_sartorii_JCM_17136__.RAST.CDS.1901 or Bacteroides_sartorii_JCM_17136__.RAST.CDS.1900) or (Bacteroides_sartorii_JCM_17136__.RAST.CDS.3971 or Bacteroides_sartorii_JCM_17136__.RAST.CDS.5358 or Bacteroides_sartorii_JCM_17136__.RAST.CDS.3972 or Bacteroides_sartorii_JCM_17136__.RAST.CDS.5357) or Bacteroides_sartorii_JCM_17136__.RAST.CDS.4284 or Bacteroides_sartorii_JCM_17136__.RAST.CDS.4284.
- Glycylproline + H2O <-> Glycine + L-proline in the cytosol. Hydrolysis of Prolylglycine (EC 3.4.13.18), encoded by (Bacteroides_sartorii_JCM_17136__.RAST.CDS.4083 or Bacteroides_sartorii_JCM_17136__.RAST.CDS.2149) or (Bacteroides_sartorii_JCM_17136__.RAST.CDS.1901 or Bacteroides_sartorii_JCM_17136__.RAST.CDS.1900) or (Bacteroides_sartorii_JCM_17136__.RAST.CDS.5357 or Bacteroides_sartorii_JCM_17136__.RAST.CDS.3972 or Bacteroides_sartorii_JCM_17136__.RAST.CDS.5358 or Bacteroides_sartorii_JCM_17136__.RAST.CDS.3971) or Bacteroides_sartorii_JCM_17136__.RAST.CDS.4284 or Bacteroides_sartorii_JCM_17136__.RAST.CDS.4284.
- Glycyl-L-tyrosine + H2O <-> Glycine + L-tyrosine in the cytosol. Hydrolysis of Glycyl-L-tyrosine (EC 3.4.11.23), encoded by (Bacteroides_sartorii_JCM_17136__.RAST.CDS.2149 or Bacteroides_sartorii_JCM_17136__.RAST.CDS.4083) or (Bacteroides_sartorii_JCM_17136__.RAST.CDS.1901 or Bacteroides_sartorii_JCM_17136__.RAST.CDS.1900) or (Bacteroides_sartorii_JCM_17136__.RAST.CDS.5357 or Bacteroides_sartorii_JCM_17136__.RAST.CDS.3972 or Bacteroides_sartorii_JCM_17136__.RAST.CDS.5358 or Bacteroides_sartorii_JCM_17136__.RAST.CDS.3971) or Bacteroides_sartorii_JCM_17136__.RAST.CDS.4284 or Bacteroides_sartorii_JCM_17136__.RAST.CDS.4284.
- Gly-Cys + H2O -> L-cysteine + Glycine in the cytosol. Gly-Cys aminopeptidase, encoded by (Bacteroides_sartorii_JCM_17136__.RAST.CDS.4083 or Bacteroides_sartorii_JCM_17136__.RAST.CDS.2149) or (Bacteroides_sartorii_JCM_17136__.RAST.CDS.1900 or Bacteroides_sartorii_JCM_17136__.RAST.CDS.1901) or (Bacteroides_sartorii_JCM_17136__.RAST.CDS.5357 or Bacteroides_sartorii_JCM_17136__.RAST.CDS.3971 or Bacteroides_sartorii_JCM_17136__.RAST.CDS.5358 or Bacteroides_sartorii_JCM_17136__.RAST.CDS.3972) or Bacteroides_sartorii_JCM_17136__.RAST.CDS.4284 or Bacteroides_sartorii_JCM_17136__.RAST.CDS.4284.